Organism: Punica granatum
Source: MapMan bin assignment (PLAZA 5.0)

Genes assigned to this bin (1):
- PGR142G2213

MapMan bin: Protein homeostasis > proteolysis > threonine-type peptidase activities > T3-class gamma-glutamyl transpeptidase (GGT)
Identifier: 19.4.4.1
Parent bin: Protein homeostasis > proteolysis > threonine-type peptidase activities
